MapMan bin: DNA damage response > nucleotide excision repair (NER) > multi-functional TFIIh complex > core module > subunit TFB4
Species: Setaria viridis
Database: MapMan bin assignment (PLAZA 5.0)
Identifier: 14.6.3.2.6
Parent bin: DNA damage response > nucleotide excision repair (NER) > multi-functional TFIIh complex > core module

Genes assigned to this bin (1):
- LOC117852578 (general transcription and DNA repair factor IIH subunit TFB4)
